A KEGG organism pathway
Organism: Desulfoscipio gibsoniae (Prokaryotes > Bacteria > Clostridia > Desulfoscipio)
Genes are placed on KEGG's reference pathway by orthology. The organism may not use every step.

Reaction sequence 1
Step 1: D-Fructose 6-phosphate + D-Glyceraldehyde 3-phosphate <=> D-Erythrose 4-phosphate + D-Xylulose 5-phosphate (R01067, EC 2.2.1.1). Catalysed by transketolase: Desgi_4332, Desgi_4333.
Step 2: D-Erythrose 4-phosphate + D-Fructose 6-phosphate <=> Sedoheptulose 7-phosphate + D-Glyceraldehyde 3-phosphate. Sedoheptulose 7-phosphate + D-Glyceraldehyde 3-phosphate <=> D-Erythrose 4-phosphate + D-Fructose 6-phosphate (R08575, EC 2.2.1.2). Catalysed by transaldolase: Desgi_4630.
Step 3: Sedoheptulose 7-phosphate + D-Glyceraldehyde 3-phosphate <=> D-Ribose 5-phosphate + D-Xylulose 5-phosphate (R01641, EC 2.2.1.1). Catalysed by transketolase: Desgi_4332, Desgi_4333.
Step 4: D-Xylulose 5-phosphate <=> D-Ribulose 5-phosphate. D-Ribulose 5-phosphate <=> D-Xylulose 5-phosphate (R01529, EC 5.1.3.1). Catalysed by ribulose-phosphate 3-epimerase: Desgi_2831.
Step 5: D-Ribulose 5-phosphate <=> D-Ribose 5-phosphate. D-Ribose 5-phosphate <=> D-Ribulose 5-phosphate (R01056, EC 5.3.1.6). Catalysed by ribose 5-phosphate isomerase B: Desgi_4615.

Reaction sequence 2 (genes listed for only part of it)
Step 1: beta-D-Glucose 6-phosphate => D-Glucono-1,5-lactone 6-phosphate. beta-D-Glucose 6-phosphate + NADP+ <=> D-Glucono-1,5-lactone 6-phosphate + NADPH + H+ (R02736, EC 1.1.1.363, 1.1.1.49). Catalysed by glucose-6-phosphate 1-dehydrogenase: Desgi_1574. Alternatively: beta-D-Glucose 6-phosphate + NAD+ <=> D-Glucono-1,5-lactone 6-phosphate + NADH + H+ (R10907, EC 1.1.1.363). Catalysed by glucose-6-phosphate 1-dehydrogenase: Desgi_1574.
Step 2: D-Glucono-1,5-lactone 6-phosphate => 6-Phospho-D-gluconate. Reaction R02035. No gene is listed for this step.
Step 3: 6-Phospho-D-gluconate => D-Ribulose 5-phosphate. 6-Phospho-D-gluconate + NADP+ <=> D-Ribulose 5-phosphate + CO2 + NADPH + H+ (R01528, EC 1.1.1.44). Catalysed by 6-phosphogluconate dehydrogenase: Desgi_1575. Alternatively: 6-Phospho-D-gluconate + NAD+ <=> D-Ribulose 5-phosphate + CO2 + NADH + H+ (R10221, EC 1.1.1.343). Catalysed by 6-phosphogluconate dehydrogenase: Desgi_1575.
Step 4: D-Ribulose 5-phosphate <=> D-Xylulose 5-phosphate. Reaction R01529 (Desgi_2831), as in step 4 of reaction sequence 1.
Step 5: From the product of step 3: D-Ribulose 5-phosphate <=> D-Ribose 5-phosphate. Reaction R01056 (Desgi_4615), as in step 5 of reaction sequence 1.
Step 6: D-Ribose 5-phosphate + D-Xylulose 5-phosphate <=> Sedoheptulose 7-phosphate + D-Glyceraldehyde 3-phosphate. Reaction R01641 (Desgi_4332, Desgi_4333), as in step 3 of reaction sequence 1.
Step 7: Sedoheptulose 7-phosphate + D-Glyceraldehyde 3-phosphate <=> D-Erythrose 4-phosphate + D-Fructose 6-phosphate. Reaction R08575 (Desgi_4630), as in step 2 of reaction sequence 1.
Step 8: D-Erythrose 4-phosphate + D-Xylulose 5-phosphate <=> D-Fructose 6-phosphate + D-Glyceraldehyde 3-phosphate. Reaction R01067 (Desgi_4332, Desgi_4333), as in step 1 of reaction sequence 1.
Step 9: D-Fructose 6-phosphate <=> alpha-D-Glucose 6-phosphate. alpha-D-Glucose 6-phosphate <=> D-Fructose 6-phosphate (R13199, EC 5.3.1.9). Catalysed by glucose-6-phosphate isomerase: Desgi_4308.
Step 10: alpha-D-Glucose 6-phosphate <=> beta-D-Glucose 6-phosphate (R02739, EC 5.3.1.9). Catalysed by glucose-6-phosphate isomerase: Desgi_4308.

Reaction sequence 3 (genes listed for only part of it)
Step 1: D-Ribulose 5-phosphate + Formaldehyde <=> D-arabino-Hex-3-ulose 6-phosphate. Reaction R05338. No gene is listed for this step.
Step 2: D-arabino-Hex-3-ulose 6-phosphate <=> D-Fructose 6-phosphate. Reaction R05339. No gene is listed for this step.
Step 3: D-Fructose 6-phosphate => D-Fructose 1,6-bisphosphate. ATP + D-Fructose 6-phosphate <=> ADP + D-Fructose 1,6-bisphosphate (R00756, EC 2.7.1.11). Catalysed by 6-phosphofructokinase 1: Desgi_2440; ATP-dependent phosphofructokinase / diphosphate-dependent phosphofructokinase: Desgi_1989.
Step 4: D-Fructose 1,6-bisphosphate <=> D-Glyceraldehyde 3-phosphate. D-Fructose 1,6-bisphosphate <=> Glycerone phosphate + D-Glyceraldehyde 3-phosphate (R01068, EC 4.1.2.13). Catalysed by fructose-bisphosphate aldolase, class II: Desgi_4631.

Further reactions
D-Ribose 5-phosphate <=> 5-Phospho-alpha-D-ribose 1-diphosphate. ATP + D-Ribose 5-phosphate <=> AMP + 5-Phospho-alpha-D-ribose 1-diphosphate (R01049, EC 2.7.6.1). Catalysed by ribose-phosphate pyrophosphokinase: Desgi_0123.
D-Glyceraldehyde => D-Glycerate. D-Glyceraldehyde + H2O + Oxidized ferredoxin <=> D-Glycerate + H+ + Reduced ferredoxin (R08571, EC 1.2.7.5). Catalysed by aldehyde:ferredoxin oxidoreductase: Desgi_0477, Desgi_0509, Desgi_0485, Desgi_0518, Desgi_2316, Desgi_4598, Desgi_2902, Desgi_3845, Desgi_3038, Desgi_3919, Desgi_3960.
D-Fructose 6-phosphate <=> D-Fructose 1,6-bisphosphate. Diphosphate + D-Fructose 6-phosphate <=> Orthophosphate + D-Fructose 1,6-bisphosphate (R00764, EC 2.7.1.90). Catalysed by ATP-dependent phosphofructokinase / diphosphate-dependent phosphofructokinase: Desgi_1989.
D-Fructose 1,6-bisphosphate => D-Fructose 6-phosphate. D-Fructose 1,6-bisphosphate + H2O <=> D-Fructose 6-phosphate + Orthophosphate (R00762, EC 3.1.3.11). Catalysed by fructose-1,6-bisphosphatase II: Desgi_0585.
alpha-D-Glucose 6-phosphate <=> beta-D-Fructose 6-phosphate (R02740, EC 5.3.1.9). Catalysed by glucose-6-phosphate isomerase: Desgi_4308.
alpha-D-Ribose 1-phosphate <=> D-Ribose 5-phosphate (R01057, EC 5.4.2.2, 5.4.2.7). Catalysed by phosphopentomutase: Desgi_2577; phosphomannomutase / phosphoglucomutase: Desgi_1560.
2-Deoxy-D-ribose 1-phosphate <=> 2-Deoxy-D-ribose 5-phosphate (R02749, EC 5.4.2.7). Catalysed by phosphopentomutase: Desgi_2577.
2-Deoxy-D-ribose 5-phosphate <=> D-Glyceraldehyde 3-phosphate. 2-Deoxy-D-ribose 5-phosphate <=> D-Glyceraldehyde 3-phosphate + Acetaldehyde (R01066, EC 4.1.2.4). Catalysed by deoxyribose-phosphate aldolase: Desgi_0798.

Name of this pathway: Pentose phosphate pathway - Desulfoscipio gibsoniae
KEGG pathway dgi00030
Class: Metabolism > Carbohydrate metabolism

Modules complete in this genome
PRPP biosynthesis, ribose-5P => PRPP (M00005)
Pentose phosphate pathway, non-oxidative phase, fructose-6P => ribose-5P (M00007)
